# Polycomb repressive complex - Desmodus rotundus (common vampire bat)
KEGG pathway dro03083
Organism: Desmodus rotundus (common vampire bat) (Eukaryotes > Animals > Mammals > Chiroptera)
Derived from the reference map by orthology, which does not show that the pathway is active here.
Class: Genetic Information Processing > Chromosome

Genes
* SKP1 (112318134): S-phase kinase-associated protein 1 [K03094]
* CSNK2B (112302356): casein kinase II subunit beta [K03115]
* MAX (112311197): protein max isoform X1 [K04453]
* CREBBP (112298356): CREB-binding protein isoform X1 [K04498; EC 2.3.1.48]
* EP300 (112321623): histone acetyltransferase p300 isoform X1 [K04498; EC 2.3.1.48]
* TFDP1 (112321483): transcription factor Dp-1 [K04683]
* HDAC2 (112297024): histone deacetylase 2 [K06067; EC 3.5.1.98]
* HDAC1 (112299318): histone deacetylase 1 isoform X1 [K06067; EC 3.5.1.98]
* 112303903: ubiquitin-conjugating enzyme E2-17 kDa-like isoform X1 [K06689; EC 2.3.2.23]
* UBE2D1 (112305595): ubiquitin-conjugating enzyme E2 D1 [K06689; EC 2.3.2.23]
* UBE2D4 (112306991): ubiquitin-conjugating enzyme E2 D4 [K06689; EC 2.3.2.23]
* 112309039: ubiquitin-conjugating enzyme E2 D2-like [K06689; EC 2.3.2.23]
* 112310041: ubiquitin-conjugating enzyme E2-17 kDa-like [K06689; EC 2.3.2.23]
* 112315104: ubiquitin-conjugating enzyme E2-17 kDa-like [K06689; EC 2.3.2.23]
* 112315105: ubiquitin-conjugating enzyme E2-17 kDa-like [K06689; EC 2.3.2.23]
* 112315114: ubiquitin-conjugating enzyme E2-17 kDa-like [K06689; EC 2.3.2.23]
* 112315115: ubiquitin-conjugating enzyme E2 D2-like [K06689; EC 2.3.2.23]
* 112315121: ubiquitin-conjugating enzyme E2 D2-like [K06689; EC 2.3.2.23]
* 112315122: ubiquitin-conjugating enzyme E2-17 kDa-like [K06689; EC 2.3.2.23]
* 112315123: ubiquitin-conjugating enzyme E2 D2-like [K06689; EC 2.3.2.23]
* UBE2D3 (112317649): ubiquitin-conjugating enzyme E2 D3 [K06689; EC 2.3.2.23]
* UBE2D2 (112317973): ubiquitin-conjugating enzyme E2 D2 [K06689; EC 2.3.2.23]
* 112323091: ubiquitin-conjugating enzyme E2 D3-like [K06689; EC 2.3.2.23]
* BAP1 (112301253): ubiquitin carboxyl-terminal hydrolase BAP1 [K08588; EC 3.4.19.12]
* YY1 (112311193): transcription factor YY [K09201]
* YY2 (112313357): transcription factor YY [K09201]
* E2F6 (112297722): transcription factor E2F6 [K09390]
* FOXK2 (112298730): forkhead box protein K [K09404]
* FOXK1 (112319522): forkhead box protein K [K09404]
* OGT (112300108): UDP-N-acetylglucosamine--peptide N-acetylglucosaminyltransferase 110 kDa subunit isoform X1 [K09667; EC 2.4.1.255]
* KDM2B (112310458): lysine-specific demethylase 2B [K10276; EC 1.14.11.27]
* KDM2A (112317322): lysine-specific demethylase 2A [K10276; EC 1.14.11.27]
* RNF2 (112297826): E3 ubiquitin-protein ligase RING2 [K10695; EC 2.3.2.27]
* RING1 (112302367): E3 ubiquitin-protein ligase RING1 isoform X1 [K10695; EC 2.3.2.27]
* RBBP4 (112299325): histone-binding protein RBBP4 [K10752]
* EZH2 (112308348): histone-lysine N-methyltransferase EZH2 isoform X1 [K11430; EC 2.1.1.356]
* CBX4 (112298698): E3 SUMO-protein ligase CBX4 [K11452; EC 2.3.2.-]
* CBX6 (112321821): chromobox protein 6 [K11453]
* CBX7 (112321679): chromobox protein 7 [K11454]
* CBX8 (112298805): chromobox protein 8 [K11455]
* PHC1 (112321696): polyhomeotic-like protein 1 [K11456]
* PHC2 (112299335): polyhomeotic-like protein 2 [K11457]
* PHC3 (112307280): polyhomeotic-like protein 3 [K11458]
* BMI1 (112319054): polycomb complex protein BMI-1 [K11459]
* 112319558: polycomb complex protein BMI-1-like [K11459]
* PCGF2 (112316411): polycomb group RING finger protein 2 [K11460]
* SCMH1 (112299402): polycomb protein SCMH1 [K11461]
* EED (112315972): polycomb protein EED [K11462]
* SUZ12 (112308534): polycomb protein SUZ12 [K11463]
* SCML1 (112313291): sex comb on midleg-like protein 1 [K11464]
* SCML2 (112313369): sex comb on midleg-like protein 2 [K11465]
* PHF1 (112302276): PHD finger protein 1 [K11467]
* YAF2 (112318250): YY1-associated factor 2 [K11468]
* RYBP (112301102): RING1 and YY1-binding protein [K11469]
* PCGF6 (112300460): polycomb group RING finger protein 6 [K11470]
* ASXL2 (112297756): additional sex combs-like protein [K11471]
* ASXL1 (112303584): additional sex combs-like protein [K11471]
* ASXL3 (112322885): additional sex combs-like protein [K11471]
* JARID2 (112309174): protein Jumonji [K11478]
* AURKB (112308770): aurora kinase B isoform X1 [K11479; EC 2.7.11.1]
* MTF2 (112309287): metal regulatory transcription factor 2 [K11485]
* PHF19 (112306351): PHD finger protein 19 [K11486]
* PCGF1 (112303055): polycomb group RING finger protein 1 [K11487]
* PCGF3 (112316822): polycomb group RING finger protein 3 [K11488]
* PCGF5 (112307408): polycomb group RING finger protein 5 [K11489]
* CBX3 (112306979): chromobox protein homolog 3 isoform X1 [K11586]
* RBBP7 (112313240): histone-binding protein RBBP7 [K11659]
* DCAF7 (112316235): DDB1- and CUL4-associated factor 7 [K11805]
* 112308147: ubiquitin carboxyl-terminal hydrolase 7 [K11838; EC 3.4.19.12]
* USP45 (112296974): ubiquitin carboxyl-terminal hydrolase 45 isoform X1 [K11844; EC 3.4.19.12]
* USP16 (112305440): ubiquitin carboxyl-terminal hydrolase 16 isoform X1 [K11844; EC 3.4.19.12]
* TEX10 (112304479): testis-expressed protein 10 [K14827]
* WDR5 (112306429): COMPASS component SWD3 [K14963]
* WDR5B (112320639): COMPASS component SWD3 [K14963]
* HCFC1 (112296272): host cell factor 1 [K14966]
* EZH1 (112298572): histone-lysine N-methyltransferase EZH1 [K17451; EC 2.1.1.356]
* AEBP2 (112318660): zinc finger protein AEBP2 [K17452]
* AUTS2 (112314832): autism susceptibility gene 2 protein [K23214]
* BCOR (112322368): bcl-6 corepressor [K23215]
* MBD5 (112313008): methyl-CpG-binding domain protein 5 [K23219]
* MGA (112311643): MAX gene-associated protein [K23399]
* BCORL1 (112310650): BCL-6 corepressor-like protein 1 [K26199]
* FBRS (112304828): fibrosin-1 [K26253]
* FBRSL1 (112310604): fibrosin-1-like protein [K26254]
* EPOP (112316474): elongin BC and Polycomb repressive complex 2-associated protein [K26259]
* LCOR (112307098): ligand-dependent corepressor [K26260]
* SFMBT1 (112301156): scm-like with four MBT domains protein [K26269]
* SFMBT2 (112320777): scm-like with four MBT domains protein [K26269]
* MBD6 (112319021): methyl-CpG-binding domain protein 6 [K26585]
